Burkholderia sp. SFA1

Carbohydrate-active enzymes of this genome, by CAZy family (locus or protein name [GenBank protein]).
Taxonomy ID: 341178
Lineage: cellular organisms; Bacteria; Pseudomonadati; Pseudomonadota; Betaproteobacteria; Burkholderiales; Burkholderiaceae; Burkholderia; unclassified Burkholderia
Glycoside Hydrolases (GH) in 48 proteins; GlycosylTransferases (GT) in 80 proteins; Carbohydrate Esterases (CE) in 5 proteins; Auxiliary Activitys (AA) in 1 proteins; Carbohydrate-Binding Modules (CBM) in 13 proteins

GH2
  BSFA1_73560 [BBQ02228.1]
GH3
  BSFA1_20230 (NagZ) [BBP96894.1]
GH8
  BSFA1_34090 (WssD) [BBP98280.1]
GH13
  BSFA1_46330 [BBP99504.1]
  BSFA1_30940 [BBP97965.1]
  BSFA1_30880 [BBP97959.1]
GH15
  BSFA1_77090 [BBQ02581.1]
  BSFA1_36410 [BBP98512.1]
  BSFA1_08240 [BBP95695.1]
GH19
  BSFA1_63810 [BBQ01253.1]
GH20
  BSFA1_13430 [BBP96214.1]
GH23
  BSFA1_82100 [BBQ03082.1]
  BSFA1_27210 [BBP97592.1]
  BSFA1_44460 (fragment) [BBP99317.1]
  BSFA1_07170 [BBP95588.1]
GH23+CBM50+CBM50
  BSFA1_20030 [BBP96874.1]
GH37
  BSFA1_70050 (TreA) [BBQ01877.1]
GH64
  BSFA1_53870 [BBQ00259.1]
GH73
  BSFA1_27640 (FlgJ) [BBP97635.1]
GH77
  BSFA1_30890 [BBP97960.1]
GH102
  BSFA1_25000 [BBP97371.1]
  BSFA1_62240 [BBQ01096.1]
GH103
  BSFA1_21120 [BBP96983.1]
GH104
  BSFA1_41980 [BBP99069.1]
GH108
  BSFA1_45070 [BBP99378.1]
GH133
  BSFA1_39340 [BBP98805.1]
GH176
  BSFA1_77150 [BBQ02587.1]
  BSFA1_36120 [BBP98483.1]
GHnc
  BSFA1_78380 [BBQ02710.1]
  BSFA1_87480 [BBQ03620.1]
  BSFA1_28470 [BBP97718.1]
  BSFA1_78410 (fragment) [BBQ02713.1]
  BSFA1_60590 [BBQ00931.1]
  BSFA1_87460 [BBQ03618.1]
  BSFA1_39330 [BBP98804.1]
  BSFA1_46470 [BBP99518.1]
  BSFA1_12570 [BBP96128.1]
  BSFA1_13620 [BBP96233.1]
GHnc+GH13
  BSFA1_30950 (GlgE) [BBP97966.1]
GT2
  BSFA1_78110 [BBQ02683.1]
  BSFA1_12970 [BBP96168.1]
  BSFA1_73060 [BBQ02178.1]
  BSFA1_34110 (WssB) [BBP98282.1]
  BSFA1_22240 [BBP97095.1]
  BSFA1_75970 (fragment) [BBQ02469.1]
  BSFA1_21950 (WbiF) [BBP97066.1]
  BSFA1_61700 [BBQ01042.1]
  BSFA1_30850 [BBP97956.1]
  BSFA1_22200 (fragment) [BBP97091.1]
  BSFA1_22280 [BBP97099.1]
  BSFA1_44610 [BBP99332.1]
  BSFA1_22210 [BBP97092.1]
  BSFA1_77890 [BBQ02661.1]
  BSFA1_44340 [BBP99305.1]
  BSFA1_70380 [BBQ01910.1]
  BSFA1_32090 [BBP98080.1]
  BSFA1_21720 [BBP97043.1]
  BSFA1_77940 [BBQ02666.1]
  BSFA1_22310 (RfbF) [BBP97102.1]
  BSFA1_22140 [BBP97085.1]
  BSFA1_49170 [BBP99788.1]
  BSFA1_08390 [BBP95710.1]
GT4
  BSFA1_20100 [BBP96881.1]
  BSFA1_85480 [BBQ03420.1]
  BSFA1_47640 [BBP99635.1]
  BSFA1_47630 [BBP99634.1]
  BSFA1_30820 [BBP97953.1]
  BSFA1_77960 [BBQ02668.1]
  BSFA1_19120 [BBP96783.1]
  BSFA1_47660 [BBP99637.1]
  BSFA1_21730 [BBP97044.1]
  BSFA1_66060 [BBQ01478.1]
  BSFA1_77900 [BBQ02662.1]
  BSFA1_47730 [BBP99644.1]
  BSFA1_30800 [BBP97951.1]
  BSFA1_73450 [BBQ02217.1]
  BSFA1_22260 [BBP97097.1]
  BSFA1_30810 [BBP97952.1]
  BSFA1_13700 [BBP96241.1]
  BSFA1_17200 [BBP96591.1]
  BSFA1_01320 [BBP95003.1]
  BSFA1_08410 [BBP95712.1]
GT5
  BSFA1_35410 (Glga_2) [BBP98412.1]
  BSFA1_30960 (Glga_1) [BBP97967.1]
GT9
  BSFA1_32060 (fragment) [BBP98077.1]
  BSFA1_21690 (WaaC) [BBP97040.1]
  BSFA1_77920 [BBQ02664.1]
  BSFA1_16850 [BBP96556.1]
  BSFA1_38060 (Waac2) [BBP98677.1]
  BSFA1_77950 [BBQ02667.1]
  BSFA1_04730 (WaaF) [BBP95344.1]
GT19
  BSFA1_11820 (LpxB) [BBP96053.1]
GT20
  BSFA1_13690 (Otsα-2) [BBP96240.1]
  BSFA1_20120 (Otsα-1) [BBP96883.1]
  BSFA1_07610 (OtsA) [BBP95632.1]
GT21
  BSFA1_32580 [BBP98129.1]
  BSFA1_24680 (fragment) [BBP97339.1]
GT28
  BSFA1_24800 (MurG) [BBP97351.1]
GT30
  BSFA1_21670 (WaaA) [BBP97038.1]
GT35
  BSFA1_32310 (GlgP) [BBP98102.1]
  BSFA1_45850 [BBP99456.1]
  BSFA1_22730 [BBP97144.1]
GT41
  BSFA1_01140 [BBP94985.1]
GT51
  BSFA1_17010 [BBP96572.1]
  BSFA1_25990 [BBP97470.1]
  BSFA1_12330 [BBP96104.1]
  BSFA1_24210 (MtgA) [BBP97292.1]
  BSFA1_47560 [BBP99627.1]
GT83
  BSFA1_13000 [BBP96171.1]
GT84+GH189+GH94
  BSFA1_76900 [BBQ02562.1]
GT102
  BSFA1_62260 [BBQ01098.1]
GT104
  BSFA1_20190 [BBP96890.1]
GT119
  BSFA1_24810 (FtsW) [BBP97352.1]
  BSFA1_00490 (MrdB) [BBP94920.1]
GT121
  BSFA1_08420 [BBP95713.1]
GTnc
  BSFA1_22270 [BBP97098.1]
  BSFA1_22180 [BBP97089.1]
  BSFA1_66980 (NfrB) [BBQ01570.1]
  BSFA1_25220 [BBP97393.1]
CE4
  BSFA1_12110 [BBP96082.1]
  BSFA1_55710 [BBQ00443.1]
  BSFA1_73170 (NodB) [BBQ02189.1]
CE9
  BSFA1_02280 (NagA) [BBP95099.1]
CE11
  BSFA1_24730 (LpxC) [BBP97344.1]
CBM13+AA5
  BSFA1_62830 [BBQ01155.1]
CBM48+GH13
  BSFA1_30900 [BBP97961.1]
  BSFA1_30910 [BBP97962.1]
  BSFA1_22720 (Glgx_2) [BBP97143.1]
  BSFA1_30930 (GlgB) [BBP97964.1]
  BSFA1_12280 (Glgx_1) [BBP96099.1]
  BSFA1_60940 (Glgx_3) [BBQ00966.1]
CBM50
  BSFA1_47490 [BBP99620.1]
  BSFA1_16810 [BBP96552.1]
  BSFA1_12770 [BBP96148.1]
  BSFA1_19780 [BBP96849.1]
  BSFA1_04450 [BBP95316.1]